Blautia pseudococcoides YL58

Carbohydrate-active enzymes of this genome, by CAZy family (locus or protein name [GenBank protein]).
Taxonomy ID: 1796616
Lineage: cellular organisms; Bacteria; Bacillati; Bacillota; Clostridia; Lachnospirales; Lachnospiraceae; Blautia
Glycoside Hydrolases (GH) in 131 proteins; GlycosylTransferases (GT) in 45 proteins; Carbohydrate Esterases (CE) in 7 proteins; Carbohydrate-Binding Modules (CBM) in 21 proteins

GH1 (1): A4V09_17960 [ANU77462.1]
GH2 (13): A4V09_01530 [ANU74555.1]; A4V09_20285 [ANU77864.1]; A4V09_08790 [ANU75854.1]; A4V09_09895 [ANU76049.1]; A4V09_22380 (fragment) [ANU78250.1]; A4V09_07455 [ANU75615.1]; A4V09_15720 [ANU78706.1]; A4V09_00020 [ANU74303.1]; A4V09_10095 [ANU76088.1]; A4V09_17690 [ANU77414.1]; A4V09_22860 [ANU78341.1]; A4V09_20760 [ANU77954.1]; A4V09_23140 [ANU78391.1]
GH3 (7): A4V09_09430 [ANU75960.1]; A4V09_16050 [ANU77139.1]; A4V09_16115 [ANU77152.1]; A4V09_22630 [ANU78300.1]; A4V09_21990 [ANU78179.1]; A4V09_02100 [ANU74658.1]; A4V09_17840 [ANU77441.1]
GH4 (5): A4V09_19295 [ANU77700.1]; A4V09_21135 [ANU78021.1]; A4V09_20725 [ANU77947.1]; A4V09_15765 [ANU77087.1]; A4V09_19320 [ANU77705.1]
GH5 (1): A4V09_06660 [ANU75476.1]
GH13 (5): A4V09_16800 [ANU77260.1]; A4V09_19550 [ANU77740.1]; A4V09_20790 [ANU77959.1]; A4V09_19650 [ANU77759.1]; A4V09_02090 [ANU74656.1]
GH16+CBM4+CBM4+CBM4+CBM4 (1): A4V09_20360 [ANU77877.1]
GH18 (1): A4V09_13400 [ANU76672.1]
GH20 (1): A4V09_03560 [ANU74916.1]
GH23 (3): A4V09_07205 (fragment) [ANU75575.1]; A4V09_07220 (fragment) [ANU75578.1]; A4V09_07200 (fragment) [ANU75574.1]
GH25+CBM50+CBM50+CBM50 (1): A4V09_15990 [ANU77129.1]
GH27 (1): A4V09_22880 [ANU78344.1]
GH29 (4): A4V09_00090 [ANU74314.1]; A4V09_23660 [ANU78473.1]; A4V09_16605 [ANU78722.1]; A4V09_18120 [ANU77490.1]
GH30+GH43 (1): A4V09_03280 (fragment) [ANU74869.1]
GH31 (14): A4V09_20325 (fragment) [ANU77870.1]; A4V09_22495 [ANU78273.1]; A4V09_12535 [ANU76524.1]; A4V09_14920 [ANU76936.1]; A4V09_20955 [ANU77988.1]; A4V09_14925 [ANU78693.1]; A4V09_03345 [ANU74879.1]; A4V09_23165 [ANU78395.1]; A4V09_03590 [ANU74921.1]; A4V09_20330 (fragment) [ANU77871.1]; A4V09_16130 [ANU77154.1]; A4V09_16015 [ANU77134.1]; A4V09_14910 [ANU76934.1]; A4V09_16595 [ANU77232.1]
GH32 (3): A4V09_02005 [ANU74639.1]; A4V09_22405 [ANU78255.1]; A4V09_03190 [ANU74851.1]
GH35 (2): A4V09_17485 [ANU77378.1]; A4V09_22845 [ANU78800.1]
GH36 (5): A4V09_20670 (fragment) [ANU77937.1]; A4V09_14565 (fragment) [ANU76873.1]; A4V09_19485 [ANU77732.1]; A4V09_19585 [ANU77746.1]; A4V09_07585 [ANU75639.1]
GH38 (5): A4V09_22460 [ANU78266.1]; A4V09_15760 [ANU77086.1]; A4V09_23125 [ANU78388.1]; A4V09_15840 [ANU77101.1]; A4V09_15620 [ANU77063.1]
GH39 (2): A4V09_16215 [ANU77168.1]; A4V09_02040 [ANU74646.1]
GH42 (4): A4V09_20665 [ANU77936.1]; A4V09_12235 [ANU76468.1]; A4V09_16600 [ANU77233.1]; A4V09_01535 [ANU74556.1]
GH43 (2): A4V09_09475 [ANU75969.1]; A4V09_16305 [ANU77184.1]
GH43+CBM32 (1): A4V09_03415 [ANU74890.1]
GH43+CBM61 (1): A4V09_17470 [ANU77375.1]
GH43+CBM91 (2): A4V09_14525 [ANU76866.1]; A4V09_22665 [ANU78796.1]
GH51 (3): A4V09_16270 [ANU77178.1]; A4V09_02775 [ANU74777.1]; A4V09_16295 [ANU77182.1]
GH51+GH43 (1): A4V09_22865 [ANU78801.1]
GH65 (1): A4V09_19635 [ANU77756.1]
GH67 (2): A4V09_00025 [ANU78479.1]; A4V09_22965 [ANU78358.1]
GH77 (2): A4V09_11040 [ANU76252.1]; A4V09_02085 [ANU74655.1]
GH78 (3): A4V09_13105 (fragment) [ANU76624.1]; A4V09_14555 [ANU76871.1]; A4V09_16550 [ANU77224.1]
GH88 (1): A4V09_22870 [ANU78342.1]
GH94 (2): A4V09_11935 [ANU76416.1]; A4V09_20365 [ANU77878.1]
GH112 (1): A4V09_11390 [ANU76318.1]
GH115 (1): A4V09_00045 [ANU74306.1]
GH120 (2): A4V09_03400 [ANU74887.1]; A4V09_13700 [ANU76724.1]
GH123 (1): A4V09_15745 (fragment) [ANU78707.1]
GH125 (1): A4V09_15845 [ANU77102.1]
GH127 (3): A4V09_22500 [ANU78274.1]; A4V09_03690 [ANU74938.1]; A4V09_22900 [ANU78348.1]
GH130 (2): A4V09_07550 [ANU75633.1]; A4V09_07560 [ANU75635.1]
GH136 (1): A4V09_17885 [ANU77449.1]
GH136+CBM32 (1): A4V09_22570 [ANU78288.1]
GH138 (1): A4V09_16610 [ANU77234.1]
GH154 (1): A4V09_22875 [ANU78343.1]
GH172 (1): A4V09_21455 [ANU78078.1]
GHnc (1): A4V09_02365 [ANU74705.1]
GT2 (14): A4V09_05230 [ANU75212.1]; A4V09_19365 [ANU77713.1]; A4V09_19385 [ANU77717.1]; A4V09_19405 [ANU78757.1]; A4V09_10790 [ANU76208.1]; A4V09_02400 [ANU74712.1]; A4V09_02345 [ANU74701.1]; A4V09_13595 [ANU76706.1]; A4V09_02490 [ANU74727.1]; A4V09_19380 [ANU77716.1]; A4V09_02460 [ANU74722.1]; A4V09_19370 [ANU77714.1]; A4V09_22245 [ANU78225.1]; A4V09_02470 [ANU78515.1]
GT2+GT2 (2): A4V09_02465 [ANU74723.1]; A4V09_02450 [ANU74720.1]
GT2+GT2+GT4 (1): A4V09_02435 [ANU74717.1]
GT4 (13): A4V09_05200 [ANU75207.1]; A4V09_02515 [ANU74732.1]; A4V09_19410 [ANU77721.1]; A4V09_01910 [ANU74621.1]; A4V09_04450 [ANU75075.1]; A4V09_05245 [ANU75215.1]; A4V09_19390 [ANU77718.1]; A4V09_02480 [ANU74725.1]; A4V09_19420 [ANU78758.1]; A4V09_05185 [ANU78560.1]; A4V09_01895 [ANU74618.1]; A4V09_22195 [ANU78215.1]; A4V09_04445 [ANU75074.1]
GT5 (1): A4V09_03810 [ANU74961.1]
GT8 (1): A4V09_02375 [ANU74707.1]
GT28 (1): A4V09_21585 [ANU78102.1]
GT32 (1): A4V09_19400 [ANU77720.1]
GT35 (1): A4V09_20240 [ANU77856.1]
GT51 (1): A4V09_00920 [ANU74460.1]
GT119 (4): A4V09_03505 [ANU78535.1]; A4V09_02685 [ANU78519.1]; A4V09_06885 [ANU75515.1]; A4V09_05995 [ANU75356.1]
GT122 (1): A4V09_19415 [ANU77722.1]
GTnc (3): A4V09_15365 [ANU77013.1]; A4V09_02395 [ANU74711.1]; A4V09_05205 [ANU75208.1]
CE4 (5): A4V09_19315 [ANU77704.1]; A4V09_22685 [ANU78309.1]; A4V09_23310 [ANU78414.1]; A4V09_14425 [ANU78684.1]; A4V09_02940 [ANU74806.1]
CE9 (1): A4V09_19725 [ANU77773.1]
CE20 (1): A4V09_00015 [ANU74302.1]
CBM27+GH26+CBM23 (1): A4V09_07525 [ANU75629.1]
CBM32+GH16 (1): A4V09_17355 [ANU77355.1]
CBM34+GH13 (1): A4V09_13295 [ANU76656.1]
CBM40+GH33 (1): A4V09_13825 [ANU76745.1]
CBM48+GH13 (4): A4V09_09235 [ANU75930.1]; A4V09_11555 [ANU78645.1]; A4V09_04235 [ANU75041.1]; A4V09_20795 [ANU77960.1]
CBM50 (2): A4V09_16835 [ANU77266.1]; A4V09_17145 [ANU77319.1]
CBM50+CBM50+GH18 (1): A4V09_17890 [ANU77450.1]
CBM51+CBM51+GH98 (1): A4V09_00095 [ANU74315.1]
CBM67+GH78 (1): A4V09_13495 [ANU76688.1]